Organism: Salvia bowleyana
Source: MapMan bin assignment (PLAZA 5.0)

E1 (2):
SalBow2G1194, SalBow5G0482

E2 (22):
SalBow8G3166 SalBow2G0520 SalBow8G3728 SalBow8G1207 SalBow1G3812 SalBow8G3068 SalBow5G3379 SalBow6G5391 SalBow1G8711 SalBow5G1893 SalBow7G1328 SalBow5G1910 SalBow5G5465 SalBow8G1622 SalBow6G5819 SalBow3G1127 SalBow5G2437 SalBow8G0406 SalBow8G2146 SalBow1G8366 SalBow7G2957 SalBow8G1656

E3 activities (126):
SalBow1G0658, SalBow1G0771, SalBow1G1061, SalBow1G1978, SalBow1G2154, SalBow1G4512, SalBow1G5329, SalBow1G5688, SalBow1G5961, SalBow1G6336, SalBow1G7969, SalBow1G8287, SalBow2G0341, SalBow2G0492, SalBow2G0673, SalBow2G1098, SalBow2G1210, SalBow2G1393, SalBow2G1503, SalBow2G1534, SalBow2G1602, SalBow2G1854, SalBow2G2041, SalBow2G2367, SalBow2G2833,
SalBow2G3069, SalBow2G3085, SalBow2G3520, SalBow3G0089, SalBow3G0253, SalBow3G0809, SalBow3G0953, SalBow3G0986, SalBow3G1115, SalBow3G1631, SalBow3G2204, SalBow3G2354, SalBow3G2370, SalBow3G2392, SalBow3G2684, SalBow3G2693, SalBow3G2753, SalBow3G2824, SalBow3G3185, SalBow3G3206, SalBow3G3270, SalBow3G3315, SalBow3G3479, SalBow3G3517, SalBow3G3601,
SalBow3G3671, SalBow3G4416, SalBow3G4423, SalBow4G0409, SalBow4G1160, SalBow4G2577, SalBow4G3039, SalBow5G0472, SalBow5G0872, SalBow5G1050, SalBow5G1071, SalBow5G2526, SalBow5G2538, SalBow5G3231, SalBow5G3323, SalBow5G3343, SalBow5G3738, SalBow5G4001, SalBow5G4158, SalBow5G4772, SalBow5G5343, SalBow5G5495, SalBow5G5680, SalBow6G0084, SalBow6G0331,
SalBow6G0337, SalBow6G0398, SalBow6G0719, SalBow6G1419, SalBow6G1486, SalBow6G1561, SalBow6G1883, SalBow6G2251, SalBow6G2626, SalBow6G2938, SalBow6G3378, SalBow6G3509, SalBow6G3793, SalBow6G4079, SalBow6G4248, SalBow6G4293, SalBow6G4565, SalBow6G4829, SalBow6G5253, SalBow6G5288, SalBow6G5359, SalBow6G5382, SalBow6G5802, SalBow6G6539, SalBow6G6750,
SalBow6G7029, SalBow7G0174, SalBow7G0225, SalBow7G0500, SalBow7G0943, SalBow7G1015, SalBow7G3952, SalBow7G4331, SalBow8G0143, SalBow8G0279, SalBow8G0321, SalBow8G0445, SalBow8G0952, SalBow8G1205, SalBow8G1660, SalBow8G1684, SalBow8G1830, SalBow8G1982, SalBow8G2503, SalBow8G3101, SalBow8G3340, SalBow8G3560, SalBow8G3583, SalBow8G3694, SalBow8G4314,
SalBow8G5099

Polyubiquitination (15):
SalBow8G3101, SalBow2G2552, SalBow8G1205, SalBow5G2538, SalBow8G1982, SalBow6G4358, SalBow1G7969, SalBow8G2503, SalBow5G5343, SalBow8G0952, SalBow8G3560, SalBow5G5743, SalBow5G1668, SalBow8G0321, SalBow7G0943

Receptor regulatory (4):
SalBow6G1462, SalBow1G2252, SalBow8G4491, SalBow6G1784

MapMan bin: Protein homeostasis > ubiquitin-proteasome system > ubiquitin-fold protein conjugation > ubiquitin conjugation (ubiquitylation)
Identifier: 19.2.2.1
Parent bin: Protein homeostasis > ubiquitin-proteasome system > ubiquitin-fold protein conjugation
Child terms with annotated genes: Protein homeostasis > ubiquitin-proteasome system > ubiquitin-fold protein conjugation > ubiquitin conjugation (ubiquitylation) > ubiquitin-activating E1 protein (UBA) (2); Protein homeostasis > ubiquitin-proteasome system > ubiquitin-fold protein conjugation > ubiquitin conjugation (ubiquitylation) > ubiquitin-conjugating E2 protein (UBC) (22); Protein homeostasis > ubiquitin-proteasome system > ubiquitin-fold protein conjugation > ubiquitin conjugation (ubiquitylation) > ubiquitin-ligase E3 activities (126); Protein homeostasis > ubiquitin-proteasome system > ubiquitin-fold protein conjugation > ubiquitin conjugation (ubiquitylation) > polyubiquitination (15); Protein homeostasis > ubiquitin-proteasome system > ubiquitin-fold protein conjugation > ubiquitin conjugation (ubiquitylation) > ubiquitin receptor regulatory protein (DA1) (4)
